Ascorbate and aldarate metabolism in Burkholderia multivorans (strain ATCC 17616 / 249)
Subsystem of Path2Models BMID000000142843, a genome-scale metabolic model of Burkholderia multivorans (strain ATCC 17616 / 249). It holds 15 reactions and 31 genes.
The model assigns no subsystems; reactions are grouped by the KEGG pathway of their KEGG reaction, so a group may be only a fragment of its pathway. Arrows are two-way because the pipeline did not curate directions.

1. R07671, EC 2.7.1.69
   ascorbate + Protein N(pi)-phospho-L-histidine <=> Protein histidine + L-ascorbate-6-phosphate  (intracellular)
   Genes: BMULJ_02814
   KEGG R07671

2. R03277, EC 4.1.2.20
   pyruvate + 2-hydroxy-3-oxopropanoate <=> 2-dehydro-3-deoxy-D-glucarate(2-)  (intracellular)
   Genes: BMULJ_00118 or MetaCyc_GIYO_118_MONOMER
   KEGG R03277

3. D-glucarate hydro-lyase, EC 4.2.1.40
   H2O + 2-dehydro-3-deoxy-D-glucarate(2-) <=> D-glucarate  (intracellular)
   Genes: BMULJ_01103 or BMULJ_03062
   KEGG R08056

4. D-Glucarate hydro-lyase, EC 4.2.1.40
   H2O + 5-dehydro-4-deoxy-D-glucarate(2-) <=> D-glucarate  (intracellular)
   Genes: BMULJ_01103 or BMULJ_03062 or MetaCyc_GIYO_1103_MONOMER or MetaCyc_GIYO_3060_MONOMER
   KEGG R02752

5. D-Glucuronolactone:NAD+ oxidoreductase, EC 1.2.1.3
   3 H(+) + NADH(2-) + D-glucarate <=> D-glucurono-6,3-lactone + 2 H2O + NAD(+)  (intracellular)
   Genes: BMULJ_01737 or BMULJ_02384 or BMULJ_03133 or BMULJ_05065 or BMULJ_05408 or BMULJ_05513
   KEGG R02957

6. UDP-glucose:NAD+ 6-oxidoreductase, EC 1.1.1.22
   H2O + UDP-D-glucose(2-) + 2 NAD(+) <=> 3 H(+) + 2 NADH(2-) + UDP-alpha-D-glucuronate(3-)  (intracellular)
   Genes: BMULJ_00986 or BMULJ_03596 or BMULJ_04749 or MetaCyc_GIYO_3594_MONOMER or MetaCyc_GIYO_4746_MONOMER or MetaCyc_GIYO_986_MONOMER
   KEGG R00286

7. L-Arabinose:NAD+ 1-oxidoreductase, EC 1.1.1.46
   H(+) + NADH(2-) + L-arabinono-1,4-lactone <=> L-arabinopyranose + NAD(+)  (intracellular)
   Genes: BMULJ_05320
   KEGG R01757

8. 5-Dehydro-4-deoxy-D-glucarate tartronate-semialdehyde-lyase, EC 4.1.2.20
   pyruvate + 2-hydroxy-3-oxopropanoate <=> 5-dehydro-4-deoxy-D-glucarate(2-)  (intracellular)
   Genes: BMULJ_00118 or MetaCyc_GIYO_118_MONOMER
   KEGG R02754

9. galactarate hydro-lyase (5-dehydro-4-deoxy-D-glucarate-forming), EC 4.2.1.42
   H2O + 5-dehydro-4-deoxy-D-glucarate(2-) <=> D-galactarate  (intracellular)
   Genes: BMULJ_05119 or MetaCyc_GIYO_5115_MONOMER
   KEGG R05608

10. 5-Dehydro-4-deoxy-D-glucarate hydro-lyase (decarboxylating), EC 4.2.1.41
   H(+) + 5-dehydro-4-deoxy-D-glucarate(2-) <=> CO(2) + H2O + 2,5-dioxopentanoate  (intracellular)
   Genes: BMULJ_05120 or MetaCyc_GIYO_5116_MONOMER
   KEGG R02279

11. 2,5-dioxopentanoate:NADP+ 5-oxidoreductase, EC 1.2.1.-, 1.2.1.26, 1.2.1.3
   H2O + NADP(+) + 2,5-dioxopentanoate <=> 2 H(+) + 2-oxoglutarate + NADPH  (intracellular)
   Genes: BMULJ_01737 or BMULJ_02384 or BMULJ_03133 or BMULJ_05065 or BMULJ_05408 or BMULJ_05513 or MetaCyc_GIYO_4057_MONOMER
   KEGG R00264

12. 2-Dehydro-3-deoxy-L-arabinonate hydro-lyase, EC 4.2.1.43
   H2O + 2,5-dioxopentanoate <=> 2-dehydro-3-deoxy-L-arabinonate  (intracellular)
   Genes: BMULJ_05321
   KEGG R02278

13. L-Arabinonate hydro-lyase, EC 4.2.1.25
   L-arabinonate <=> 2-dehydro-3-deoxy-L-arabinonate + H2O  (intracellular)
   Genes: BMULJ_05323
   KEGG R02522

14. L-Gulono-1,4-lactone lactonohydrolase, EC 3.1.1.17, 3.1.1.25
   H2O + L-gulono-1,4-lactone <=> H(+) + L-gulonate  (intracellular)
   Genes: BMULJ_03812 or MetaCyc_GIYO_5312_MONOMER or MetaCyc_GIYO_3809_MONOMER
   KEGG R02933

15. L-Arabinono-1,4-lactone lactonohydrolase, EC 3.1.1.15
   H(+) + L-arabinonate <=> L-arabinono-1,4-lactone + H2O  (intracellular)
   Genes: BMULJ_05316
   KEGG R02526

Genes: BMULJ_00986, BMULJ_03596, BMULJ_04749, MetaCyc_GIYO_3594_MONOMER, MetaCyc_GIYO_4746_MONOMER, MetaCyc_GIYO_986_MONOMER, BMULJ_01737, BMULJ_02384, BMULJ_03133, BMULJ_05065, BMULJ_05408, BMULJ_05513, MetaCyc_GIYO_4057_MONOMER, BMULJ_02814, BMULJ_00118, MetaCyc_GIYO_118_MONOMER, BMULJ_01103, BMULJ_03062, MetaCyc_GIYO_1103_MONOMER, MetaCyc_GIYO_3060_MONOMER, BMULJ_05119, MetaCyc_GIYO_5115_MONOMER, BMULJ_05120, MetaCyc_GIYO_5116_MONOMER, BMULJ_03812, MetaCyc_GIYO_5312_MONOMER, MetaCyc_GIYO_3809_MONOMER, BMULJ_05321, BMULJ_05323, BMULJ_05320, BMULJ_05316